A KEGG organism pathway
Organism: Hydrogenobacter thermophilus (Prokaryotes > Bacteria > Aquificota > Hydrogenobacter)
Projected from a reference pathway through KEGG orthologs, so not all of it need apply to this organism.

Reaction sequence 1
1) 5-Phospho-alpha-D-ribose 1-diphosphate + L-Glutamine => 5-Phosphoribosylamine. 5-Phosphoribosylamine + Diphosphate + L-Glutamate <=> L-Glutamine + 5-Phospho-alpha-D-ribose 1-diphosphate + H2O (R01072, EC 2.4.2.14). Catalysed by amidophosphoribosyltransferase: Hydth_1414.
2) 5-Phosphoribosylamine => 5'-Phosphoribosylglycinamide. ATP + 5-Phosphoribosylamine + Glycine <=> ADP + Orthophosphate + 5'-Phosphoribosylglycinamide (R04144, EC 6.3.4.13). Catalysed by phosphoribosylamine---glycine ligase: Hydth_0358.
3) 5'-Phosphoribosylglycinamide => 5'-Phosphoribosyl-N-formylglycinamide. 10-Formyltetrahydrofolate + 5'-Phosphoribosylglycinamide <=> Tetrahydrofolate + 5'-Phosphoribosyl-N-formylglycinamide (R04325, EC 2.1.2.2). Catalysed by phosphoribosylglycinamide formyltransferase 1: Hydth_1480.
4) 5'-Phosphoribosyl-N-formylglycinamide => 2-(Formamido)-N1-(5'-phosphoribosyl)acetamidine. ATP + 5'-Phosphoribosyl-N-formylglycinamide + L-Glutamine + H2O <=> ADP + Orthophosphate + 2-(Formamido)-N1-(5'-phosphoribosyl)acetamidine + L-Glutamate (R04463, EC 6.3.5.3). Catalysed by phosphoribosylformylglycinamidine synthase subunit PurS: Hydth_0434; phosphoribosylformylglycinamidine synthase subunit PurQ / glutaminase: Hydth_0433; phosphoribosylformylglycinamidine synthase subunit PurL: Hydth_0786.
5) 2-(Formamido)-N1-(5'-phosphoribosyl)acetamidine => Aminoimidazole ribotide. ATP + 2-(Formamido)-N1-(5'-phosphoribosyl)acetamidine <=> ADP + Orthophosphate + Aminoimidazole ribotide (R04208, EC 6.3.3.1). Catalysed by phosphoribosylformylglycinamidine cyclo-ligase: Hydth_1157.
6) Aminoimidazole ribotide => 5-Carboxyamino-1-(5-phospho-D-ribosyl)imidazole. ATP + Aminoimidazole ribotide + HCO3- <=> ADP + Orthophosphate + 5-Carboxyamino-1-(5-phospho-D-ribosyl)imidazole (R07404, EC 6.3.4.18). Catalysed by 5-(carboxyamino)imidazole ribonucleotide synthase: Hydth_1409.
7) 5-Carboxyamino-1-(5-phospho-D-ribosyl)imidazole <=> 1-(5-Phospho-D-ribosyl)-5-amino-4-imidazolecarboxylate (R07405, EC 5.4.99.18). Catalysed by 5-(carboxyamino)imidazole ribonucleotide mutase: Hydth_0054.
8) 1-(5-Phospho-D-ribosyl)-5-amino-4-imidazolecarboxylate <=> 1-(5'-Phosphoribosyl)-5-amino-4-(N-succinocarboxamide)-imidazole. ATP + 1-(5-Phospho-D-ribosyl)-5-amino-4-imidazolecarboxylate + L-Aspartate <=> ADP + Orthophosphate + 1-(5'-Phosphoribosyl)-5-amino-4-(N-succinocarboxamide)-imidazole (R04591, EC 6.3.2.6). Catalysed by phosphoribosylaminoimidazole-succinocarboxamide synthase: Hydth_1753.
9) 1-(5'-Phosphoribosyl)-5-amino-4-(N-succinocarboxamide)-imidazole <=> 1-(5'-Phosphoribosyl)-5-amino-4-imidazolecarboxamide. 1-(5'-Phosphoribosyl)-5-amino-4-(N-succinocarboxamide)-imidazole <=> Fumarate + 1-(5'-Phosphoribosyl)-5-amino-4-imidazolecarboxamide (R04559, EC 4.3.2.2). Catalysed by adenylosuccinate lyase: Hydth_1412.
10) 1-(5'-Phosphoribosyl)-5-amino-4-imidazolecarboxamide => 1-(5'-Phosphoribosyl)-5-formamido-4-imidazolecarboxamide. 10-Formyltetrahydrofolate + 1-(5'-Phosphoribosyl)-5-amino-4-imidazolecarboxamide <=> Tetrahydrofolate + 1-(5'-Phosphoribosyl)-5-formamido-4-imidazolecarboxamide (R04560, EC 2.1.2.3). Catalysed by phosphoribosylaminoimidazolecarboxamide formyltransferase / IMP cyclohydrolase: Hydth_1609.
11) 1-(5'-Phosphoribosyl)-5-formamido-4-imidazolecarboxamide <=> IMP. IMP + H2O <=> 1-(5'-Phosphoribosyl)-5-formamido-4-imidazolecarboxamide (R01127, EC 3.5.4.10). Catalysed by phosphoribosylaminoimidazolecarboxamide formyltransferase / IMP cyclohydrolase: Hydth_1609.

Reaction sequence 2
1) IMP => Xanthosine 5'-phosphate. IMP + NAD+ + H2O <=> Xanthosine 5'-phosphate + NADH + H+ (R01130, EC 1.1.1.205). Catalysed by IMP dehydrogenase: Hydth_0318.
2) Xanthosine 5'-phosphate => GMP. ATP + Xanthosine 5'-phosphate + Ammonia <=> AMP + Diphosphate + GMP (R01230, EC 6.3.5.2). Catalysed by GMP synthase (glutamine-hydrolysing): Hydth_1306. Alternatively: ATP + Xanthosine 5'-phosphate + L-Glutamine + H2O <=> AMP + Diphosphate + GMP + L-Glutamate (R01231, EC 6.3.5.2). Catalysed by GMP synthase (glutamine-hydrolysing): Hydth_1306.
3) GMP <=> GDP. ATP + GMP <=> ADP + GDP (R00332, EC 2.7.4.8). Catalysed by guanylate kinase: Hydth_0166.
4) GDP <=> GTP. ATP + GDP <=> ADP + GTP (R00330, EC 2.7.4.6). Catalysed by nucleoside-diphosphate kinase: Hydth_0067.

Reaction sequence 3
1) IMP => N6-(1,2-Dicarboxyethyl)-AMP. GTP + IMP + L-Aspartate <=> GDP + Orthophosphate + N6-(1,2-Dicarboxyethyl)-AMP (R01135, EC 6.3.4.4). Catalysed by adenylosuccinate synthase: Hydth_0418.
2) N6-(1,2-Dicarboxyethyl)-AMP => AMP. N6-(1,2-Dicarboxyethyl)-AMP <=> Fumarate + AMP (R01083, EC 4.3.2.2). Catalysed by adenylosuccinate lyase: Hydth_1412.
3) AMP <=> ADP. ATP + AMP <=> 2 ADP (R00127, EC 2.7.4.3). Catalysed by adenylate kinase: Hydth_0723.
4) ADP <=> ATP. ATP + NDP <=> ADP + Nucleoside triphosphate (R00331, EC 2.7.4.6). Catalysed by nucleoside-diphosphate kinase: Hydth_0067.

Reaction sequence 4
1) ADP => dADP. dADP + Thioredoxin disulfide + H2O <=> Thioredoxin + ADP (R02017, EC 1.17.4.1). Catalysed by ribonucleoside-diphosphate reductase alpha chain: Hydth_0025; ribonucleoside-diphosphate reductase beta chain: Hydth_0026.
2) dADP <=> dATP. ATP + dADP <=> ADP + dATP (R01137, EC 2.7.4.6). Catalysed by nucleoside-diphosphate kinase: Hydth_0067.
3) New starting compound: GDP => dGDP. dGDP + Thioredoxin disulfide + H2O <=> GDP + Thioredoxin (R02019, EC 1.17.4.1). Catalysed by ribonucleoside-diphosphate reductase alpha chain: Hydth_0025; ribonucleoside-diphosphate reductase beta chain: Hydth_0026.
4) dGDP <=> dGTP. ATP + dGDP <=> ADP + dGTP (R01857, EC 2.7.4.6). Catalysed by nucleoside-diphosphate kinase: Hydth_0067.
5) New starting compound: CDP => dCDP. dCDP + Thioredoxin disulfide + H2O <=> Thioredoxin + CDP (R02024, EC 1.17.4.1). Catalysed by ribonucleoside-diphosphate reductase alpha chain: Hydth_0025; ribonucleoside-diphosphate reductase beta chain: Hydth_0026.
6) dCDP => dCTP. ATP + dCDP <=> ADP + dCTP (R02326, EC 2.7.4.6). Catalysed by nucleoside-diphosphate kinase: Hydth_0067.
7) New starting compound: UDP => dUDP. dUDP + Thioredoxin disulfide + H2O <=> Thioredoxin + UDP (R02018, EC 1.17.4.1). Catalysed by ribonucleoside-diphosphate reductase alpha chain: Hydth_0025; ribonucleoside-diphosphate reductase beta chain: Hydth_0026.
8) dUDP => dUTP. ATP + dUDP <=> ADP + dUTP (R02331, EC 2.7.4.6). Catalysed by nucleoside-diphosphate kinase: Hydth_0067.

Reaction sequence 5 (genes listed for only part of it)
1) AMP => IMP. Reaction R00181. No gene is listed for this step.
2) IMP => Inosine. IMP + H2O <=> Inosine + Orthophosphate (R01126, EC 3.1.3.5). Catalysed by 5'/3'-nucleotidase: Hydth_0785.
3) From the substrate of step 1: AMP => Adenosine. AMP + H2O <=> Adenosine + Orthophosphate (R00183, EC 3.1.3.5). Catalysed by 5'/3'-nucleotidase: Hydth_0785.
4) Adenosine => Inosine. Adenosine + H2O <=> Inosine + Ammonia (R01560, EC 3.5.4.4). Catalysed by purine-nucleoside/S-methyl-5'-thioadenosine phosphorylase / adenosine deaminase: Hydth_1570.
5) Inosine <=> Hypoxanthine. Inosine + Orthophosphate <=> Hypoxanthine + alpha-D-Ribose 1-phosphate (R01863, EC 2.4.2.1). Catalysed by purine-nucleoside/S-methyl-5'-thioadenosine phosphorylase / adenosine deaminase: Hydth_1570.
6) Hypoxanthine => Xanthine. Reaction R01768 or R01769. No gene is listed for this step.
7) Xanthine => Urate. Reaction R02103 or R02107. No gene is listed for this step.

Reaction sequence 6 (genes listed for only part of it)
1) GMP => Guanosine. GMP + H2O <=> Guanosine + Orthophosphate (R01227, EC 3.1.3.5). Catalysed by 5'/3'-nucleotidase: Hydth_0785.
2) Guanosine <=> Guanine. Guanosine + Orthophosphate <=> Guanine + alpha-D-Ribose 1-phosphate (R02147, EC 2.4.2.1). Catalysed by purine-nucleoside/S-methyl-5'-thioadenosine phosphorylase / adenosine deaminase: Hydth_1570.
3) Guanine => Xanthine. Reaction R01676. No gene is listed for this step.
4) Xanthine => Urate. Reaction R02103 or R02107. No gene is listed for this step.

Further reactions
  D-Ribose 5-phosphate => 5-Phospho-alpha-D-ribose 1-diphosphate. ATP + D-Ribose 5-phosphate <=> AMP + 5-Phospho-alpha-D-ribose 1-diphosphate (R01049, EC 2.7.6.1). Catalysed by ribose-phosphate pyrophosphokinase: Hydth_0115.
  Hypoxanthine => IMP. IMP + Diphosphate <=> Hypoxanthine + 5-Phospho-alpha-D-ribose 1-diphosphate (R01132, EC 2.4.2.8). Catalysed by hypoxanthine phosphoribosyltransferase: Hydth_0352.
  dAMP <=> dADP. ATP + dAMP <=> ADP + dADP (R01547, EC 2.7.4.3). Catalysed by adenylate kinase: Hydth_0723.
  dAMP <=> Deoxyadenosine. dAMP + H2O <=> Deoxyadenosine + Orthophosphate (R02088, EC 3.1.3.5). Catalysed by 5'/3'-nucleotidase: Hydth_0785.
  Adenosine <=> Adenine. Adenosine + Orthophosphate <=> Adenine + alpha-D-Ribose 1-phosphate (R01561, EC 2.4.2.1). Catalysed by purine-nucleoside/S-methyl-5'-thioadenosine phosphorylase / adenosine deaminase: Hydth_1570.
  Xanthine => Xanthosine 5'-phosphate. Xanthosine 5'-phosphate + Diphosphate <=> Xanthine + 5-Phospho-alpha-D-ribose 1-diphosphate (R02142, EC 2.4.2.8). Catalysed by hypoxanthine phosphoribosyltransferase: Hydth_0352.
  Xanthosine 5'-phosphate => Xanthosine. Xanthosine 5'-phosphate + H2O <=> Xanthosine + Orthophosphate (R02719, EC 3.1.3.5). Catalysed by 5'/3'-nucleotidase: Hydth_0785.
  ADP => P1,P4-Bis(5'-adenosyl)tetraphosphate. ADP + ATP <=> Orthophosphate + P1,P4-Bis(5'-adenosyl)tetraphosphate (R00126, EC 2.7.7.53). Catalysed by ATP adenylyltransferase: Hydth_1533.
  ATP => ADP. ATP + H2O <=> ADP + Orthophosphate (R00086, EC 3.6.1.15). Catalysed by nucleoside-triphosphatase: Hydth_0822.
  ATP => dATP. ATP + Formate <=> dATP + CO2 + H2O (R11634, EC 1.1.98.6). Catalysed by ribonucleoside-triphosphate reductase (formate): Hydth_0210.
  Guanine => GMP. GMP + Diphosphate <=> Guanine + 5-Phospho-alpha-D-ribose 1-diphosphate (R01229, EC 2.4.2.8). Catalysed by hypoxanthine phosphoribosyltransferase: Hydth_0352.
  dGTP => dGMP. dGTP + H2O <=> dGMP + Diphosphate (R01855, EC 3.6.1.-). Catalysed by XTP/dITP diphosphohydrolase: Hydth_1854.
  dGMP <=> Deoxyguanosine. dGMP + H2O <=> Deoxyguanosine + Orthophosphate (R01968, EC 3.1.3.5). Catalysed by 5'/3'-nucleotidase: Hydth_0785.
  dGMP <=> dGDP. ATP + dGMP <=> ADP + dGDP (R02090, EC 2.7.4.8). Catalysed by guanylate kinase: Hydth_0166.
  N6-Succino-2-amino-2'-deoxyadenylate => dZMP. N6-Succino-2-amino-2'-deoxyadenylate <=> dZMP + Fumarate (R12851, EC 4.3.2.2). Catalysed by adenylosuccinate lyase: Hydth_1412.
  dZMP => dZDP. dZMP + ATP <=> dZDP + ADP (R12852, EC 2.7.4.8). Catalysed by guanylate kinase: Hydth_0166.
  dZDP => dZTP. dZDP + ATP <=> dZTP + ADP (R12853, EC 2.7.4.6). Catalysed by nucleoside-diphosphate kinase: Hydth_0067.
  GTP => Guanosine 3'-diphosphate 5'-triphosphate. ATP + GTP <=> AMP + Guanosine 3'-diphosphate 5'-triphosphate (R00429, EC 2.7.6.5). Catalysed by GTP diphosphokinase / guanosine-3',5'-bis(diphosphate) 3'-diphosphatase: Hydth_0139.
  Guanosine 3'-diphosphate 5'-triphosphate <=> Guanosine 3',5'-bis(diphosphate). Guanosine 3'-diphosphate 5'-triphosphate + H2O <=> Guanosine 3',5'-bis(diphosphate) + Orthophosphate (R03409, EC 3.6.1.11, 3.6.1.40). Catalysed by exopolyphosphatase / guanosine-5'-triphosphate,3'-diphosphate pyrophosphatase: Hydth_1767.
  Guanosine 3',5'-bis(diphosphate) <=> GDP. Guanosine 3',5'-bis(diphosphate) + H2O <=> GDP + Diphosphate (R00336, EC 3.1.7.2). Catalysed by GTP diphosphokinase / guanosine-3',5'-bis(diphosphate) 3'-diphosphatase: Hydth_0139.
  GTP => dGTP. GTP + Formate <=> dGTP + CO2 + H2O (R11633, EC 1.1.98.6). Catalysed by ribonucleoside-triphosphate reductase (formate): Hydth_0210.
  IDP <=> ITP. ATP + IDP <=> ADP + ITP (R00722, EC 2.7.4.6). Catalysed by nucleoside-diphosphate kinase: Hydth_0067.
  ITP => IMP. ITP + H2O <=> IMP + Diphosphate (R00720, EC 3.6.1.66). Catalysed by XTP/dITP diphosphohydrolase: Hydth_1854.
  XTP => Xanthosine 5'-phosphate. XTP + H2O <=> Xanthosine 5'-phosphate + Diphosphate (R02720, EC 3.6.1.66). Catalysed by XTP/dITP diphosphohydrolase: Hydth_1854.
  dIDP <=> dITP. ATP + dIDP <=> ADP + dITP (R03530, EC 2.7.4.6). Catalysed by nucleoside-diphosphate kinase: Hydth_0067.
  dITP => 2'-Deoxyinosine 5'-phosphate. dITP + H2O <=> 2'-Deoxyinosine 5'-phosphate + Diphosphate (R03531, EC 3.6.1.66). Catalysed by XTP/dITP diphosphohydrolase: Hydth_1854.
  2',3'-Cyclic AMP => 3'-AMP. 2',3'-Cyclic AMP + H2O <=> 3'-AMP (R03537, EC 3.1.4.16). Catalysed by 2',3'-cyclic-nucleotide 2'-phosphodiesterase: Hydth_0006.
  3'-AMP => Adenosine. 3'-AMP + H2O <=> Adenosine + Orthophosphate (R01562, EC 3.1.3.6). Catalysed by 5'/3'-nucleotidase: Hydth_0785.
  2',3'-Cyclic GMP => Guanosine 3'-phosphate. 2',3'-Cyclic GMP + H2O <=> Guanosine 3'-phosphate (R05135, EC 3.1.4.16). Catalysed by 2',3'-cyclic-nucleotide 2'-phosphodiesterase: Hydth_0006.
  Guanosine 3'-phosphate => Guanosine. Guanosine 3'-phosphate + H2O <=> Guanosine + Orthophosphate (R02148, EC 3.1.3.6). Catalysed by 5'/3'-nucleotidase: Hydth_0785.
  Sulfate => Adenylyl sulfate. ATP + Sulfate <=> Diphosphate + Adenylyl sulfate (R00529, EC 2.7.7.4). Catalysed by sulfate adenylyltransferase: Hydth_0445.
  Adenylyl sulfate => P1,P4-Bis(5'-adenosyl)tetraphosphate. Adenylyl sulfate + ATP <=> Sulfate + P1,P4-Bis(5'-adenosyl)tetraphosphate (R01618, EC 2.7.7.53). Catalysed by ATP adenylyltransferase: Hydth_1533.

The pathway described above: Purine metabolism - Hydrogenobacter thermophilus
KEGG pathway hte00230
Class: Metabolism > Nucleotide metabolism

Modules complete in this genome
  De novo purine biosynthesis, PRPP + glutamine => IMP (M00048)
  Adenine ribonucleotide biosynthesis, IMP => ADP,ATP (M00049)
  Guanine ribonucleotide biosynthesis, IMP => GDP,GTP (M00050)
  Deoxyribonucleotide biosynthesis, ADP/GDP/CDP/UDP => dATP/dGTP/dCTP/dUTP (M00053)
  PRPP biosynthesis, ribose-5P => PRPP (M00005)
